One subsystem of phaeogem Pylaiella littoralis, a genome-scale metabolic model of Pylaiella littoralis: 9 reactions and 57 genes.

- β-D-fructofuranose 6-phosphate + diphosphate <=> H+ + phosphate + β-D-fructofuranose 1,6-bisphosphate in the cytosol. 6-phosphofructokinase (pyrophosphate), encoded by P_littoralis_Contig406_58_2.
- β-D-fructofuranose 1,6-bisphosphate <=> D-glyceraldehyde 3-phosphate + glycerone phosphate in the cytosol. 1,6-Diphosphofructose aldolase, encoded by (P_littoralis_Contig391_48_1 and P_littoralis_Contig391_10_3) or (P_littoralis_Contig87_170_2) or (P_littoralis_Contig449_11_2) or (P_littoralis_Contig301_7_1) or (P_littoralis_Contig44_64_4) or (P_littoralis_Contig85_112_2) or (P_littoralis_Contig44_64_5) or (P_littoralis_Contig1_283_1) or (P_littoralis_Contig391_48_1) or (P_littoralis_Contig52_3_1) or (P_littoralis_Contig100_25_3).
- D-glyceraldehyde 3-phosphate <=> glycerone phosphate in the cytosol. D-Glyceraldehyde-3-phosphate ketol-isomerase, encoded by (P_littoralis_Contig404_29_1) or (P_littoralis_Contig54_141_1) or (P_littoralis_Contig16_104_3) or (P_littoralis_Contig18_71_1 and P_littoralis_Contig377_19_1) or (P_littoralis_Contig694_3_1 and P_littoralis_Contig434_20_2) or (P_littoralis_Contig16_101_2) or (P_littoralis_Contig720_25_1).
- D-glyceraldehyde 3-phosphate + phosphate + NAD+ <=> H+ + 3-phospho-D-glyceroyl phosphate + NADH in the cytosol. D-Glyceraldehyde-3-phosphate:NAD+ oxidoreductase(phosphorylating), encoded by (P_littoralis_Contig56_150_1) or (P_littoralis_Contig54_141_1) or (P_littoralis_Contig63_2_1) or (P_littoralis_Contig188_53_2) or (P_littoralis_Contig412_25_2) or (P_littoralis_Contig343_44_1) or (P_littoralis_Contig63_11_1).
- 3-phospho-D-glycerate + ATP <=> 3-phospho-D-glyceroyl phosphate + ADP in the cytosol. ATP:3-phospho-D-glycerate 1-phosphotransferase, encoded by (P_littoralis_Contig85_1_1) or (P_littoralis_Contig694_3_1) or (P_littoralis_Contig434_20_2) or (P_littoralis_Contig940_3_1) or (P_littoralis_Contig74_129_3) or (P_littoralis_Contig18_71_1) or (P_littoralis_Contig121_15_1) or (P_littoralis_Contig377_19_1) or (P_littoralis_Contig694_1_1) or (P_littoralis_Contig694_3_1 and P_littoralis_Contig434_20_2) or (P_littoralis_Contig18_71_1 and P_littoralis_Contig377_19_1) or (P_littoralis_Contig720_25_1).
- 2-phospho-D-glycerate <=> phosphoenolpyruvate + H2O in the cytosol. 2-Phospho-D-glycerate hydro-lyase, encoded by (P_littoralis_Contig8_173_1) or (P_littoralis_Contig81_51_2) or (P_littoralis_Contig34_37_2).
- H+ + phosphoenolpyruvate + ADP => pyruvate + ATP in the cytosol. ATP:pyruvate O2-phosphotransferase, encoded by (P_littoralis_Contig34_44_1) or (P_littoralis_Contig7_219_1) or (P_littoralis_Contig316_29_1) or (P_littoralis_Contig88_30_1) or (P_littoralis_Contig88_26_1).
- 2-phospho-D-glycerate <=> 3-phospho-D-glycerate in the cytosol. 2-Phospho-D-glycerate 2,3-phosphomutase, encoded by (P_littoralis_Contig680_42_1) or (P_littoralis_Contig276_69_1) or (P_littoralis_Contig144_104_1) or (P_littoralis_Contig520_6_2) or (P_littoralis_Contig637_18_2) or (P_littoralis_Contig6_239_2) or (P_littoralis_Contig483_41_6) or (P_littoralis_Contig224_76_1) or (P_littoralis_Contig370_22_2 and P_littoralis_Contig370_25_1) or (P_littoralis_Contig125_62_1) or (P_littoralis_Contig6_238_1) or (P_littoralis_Contig688_25_1) or (P_littoralis_Contig370_25_1).
- ATP + β-D-fructofuranose 6-phosphate => H+ + ADP + β-D-fructofuranose 1,6-bisphosphate in the cytosol. 6-phosphofructokinase, encoded by (P_littoralis_Contig2_224_2) or (P_littoralis_Contig9_244_4) or (P_littoralis_Contig13_107_3) or (P_littoralis_Contig406_58_2) or (P_littoralis_Contig27_48_1).

Genes: P_littoralis_Contig406_58_2, P_littoralis_Contig8_173_1, P_littoralis_Contig81_51_2, P_littoralis_Contig34_37_2, P_littoralis_Contig680_42_1, P_littoralis_Contig276_69_1, P_littoralis_Contig144_104_1, P_littoralis_Contig520_6_2, P_littoralis_Contig637_18_2, P_littoralis_Contig6_239_2, P_littoralis_Contig483_41_6, P_littoralis_Contig224_76_1, P_littoralis_Contig370_22_2, P_littoralis_Contig370_25_1, P_littoralis_Contig125_62_1, P_littoralis_Contig6_238_1, P_littoralis_Contig688_25_1, P_littoralis_Contig2_224_2, P_littoralis_Contig9_244_4, P_littoralis_Contig13_107_3, P_littoralis_Contig27_48_1, P_littoralis_Contig391_48_1, P_littoralis_Contig391_10_3, P_littoralis_Contig87_170_2, P_littoralis_Contig449_11_2, P_littoralis_Contig301_7_1, P_littoralis_Contig44_64_4, P_littoralis_Contig85_112_2, P_littoralis_Contig44_64_5, P_littoralis_Contig1_283_1, P_littoralis_Contig52_3_1, P_littoralis_Contig100_25_3, P_littoralis_Contig56_150_1, P_littoralis_Contig54_141_1, P_littoralis_Contig63_2_1, P_littoralis_Contig188_53_2, P_littoralis_Contig412_25_2, P_littoralis_Contig343_44_1, P_littoralis_Contig63_11_1, P_littoralis_Contig34_44_1, P_littoralis_Contig7_219_1, P_littoralis_Contig316_29_1, P_littoralis_Contig88_30_1, P_littoralis_Contig88_26_1, P_littoralis_Contig85_1_1, P_littoralis_Contig694_3_1, P_littoralis_Contig434_20_2, P_littoralis_Contig940_3_1, P_littoralis_Contig74_129_3, P_littoralis_Contig18_71_1, P_littoralis_Contig121_15_1, P_littoralis_Contig377_19_1, P_littoralis_Contig694_1_1, P_littoralis_Contig720_25_1, P_littoralis_Contig404_29_1, P_littoralis_Contig16_104_3, P_littoralis_Contig16_101_2

Subsystem: glycolysis IV (plant cytosol)